Coenzyme metabolism > FMN/FAD biosynthesis > riboflavin synthase (RibC)
Citrus clementina, MapMan bin assignment (PLAZA 5.0)

Identifier: 7.10.8
Parent bin: Coenzyme metabolism > FMN/FAD biosynthesis

Genes assigned to this bin (1):
- LOC18038687 (riboflavin synthase)
